MapMan bin: Cellular respiration > glycolysis
Species: Daucus carota
Database: MapMan bin assignment (PLAZA 5.0)
Identifier: 2.1
Parent bin: Cellular respiration
Child terms with annotated genes: Cellular respiration > glycolysis > cytosolic glycolysis (28); Cellular respiration > glycolysis > methylglyoxal degradation (6)

Cellular respiration > glycolysis > cytosolic glycolysis (28):
DCAR_000769, DCAR_002619, DCAR_003070, DCAR_003310, DCAR_004458, DCAR_005568, DCAR_009184, DCAR_009652, DCAR_011707, DCAR_012020, DCAR_012926, DCAR_013264, DCAR_013363, DCAR_013949, DCAR_017621, DCAR_018939, DCAR_019381, DCAR_019889, DCAR_019890, DCAR_020776, DCAR_022249, DCAR_023501, DCAR_026870, DCAR_027859, DCAR_028637,
DCAR_029446, DCAR_030345, DCAR_030888

Cellular respiration > glycolysis > methylglyoxal degradation (6):
DCAR_023087, DCAR_014658, DCAR_008161, DCAR_004477, DCAR_013465, DCAR_028678
